Tetrahydrofolate interconversion in Acetivibrio clariflavus DSM 19732

Class: One-carbon metabolism. Proteins placed by automatic annotation (unreviewed entries).

Member: glycine hydroxymethyltransferase (EC 2.1.2.1). Genes: glyA (Clocl_2938, G8LTJ0), glyA (Clocl_1445, G8M1B9)
  (6R)-5,10-methylene-5,6,7,8-tetrahydrofolate + glycine + H2O = (6S)-5,6,7,8-tetrahydrofolate + L-serine [RHEA:15481]
Member: formate--tetrahydrofolate ligase (EC 6.3.4.3). Genes: fhs (Clocl_0029, G8LYR9)
  (6S)-5,6,7,8-tetrahydrofolate + formate + ATP = (6R)-10-formyltetrahydrofolate + ADP + phosphate [RHEA:20221]
Member: methenyltetrahydrofolate cyclohydrolase (EC 3.5.4.9); methylenetetrahydrofolate dehydrogenase (NADP(+)) (EC 1.5.1.5). Genes: folD (Clocl_1404, G8M179)
  (6R)-5,10-methenyltetrahydrofolate + H2O = (6R)-10-formyltetrahydrofolate + H(+) [RHEA:23700]
  (6R)-5,10-methylene-5,6,7,8-tetrahydrofolate + NADP(+) = (6R)-5,10-methenyltetrahydrofolate + NADPH [RHEA:22812]
Other members. Genes: Clocl_3002 (G8LUA8)
